MapMan bin: Protein homeostasis > protein quality control > Hsp60 chaperone system
Species: Oryza brachyantha
Database: MapMan bin assignment (PLAZA 5.0)
Identifier: 19.1.7
Parent bin: Protein homeostasis > protein quality control
Child terms with annotated genes: Protein homeostasis > protein quality control > Hsp60 chaperone system > chaperone (Hsp60) (8); Protein homeostasis > protein quality control > Hsp60 chaperone system > Hsp60-co-chaperone (Hsp20) (3); Protein homeostasis > protein quality control > Hsp60 chaperone system > Hsp60-co-chaperone (Hsp10) (3)

Protein homeostasis > protein quality control > Hsp60 chaperone system > chaperone (Hsp60) (8):
LOC102704609, LOC102705634, LOC102706270, LOC102708151, LOC102709114, LOC102711098, LOC102715025, LOC102716954

Protein homeostasis > protein quality control > Hsp60 chaperone system > Hsp60-co-chaperone (Hsp20) (3):
LOC102700177, LOC102707318, OB02G41660

Protein homeostasis > protein quality control > Hsp60 chaperone system > Hsp60-co-chaperone (Hsp10) (3):
- LOC102710036 (10 kDa chaperonin, mitochondrial-like)
- OB10G26050
- OB03G27870
